XMP biosynthesis via de novo pathway in Colwellia demingiae

Class: Purine metabolism. Proteins placed by automatic annotation (unreviewed entries).

Sub-pathway: XMP from IMP
Step 1 of 1: IMP dehydrogenase (EC 1.1.1.205). Genes: guaB (ESZ36_09675, A0A5C6QI58)
  IMP + NAD(+) + H2O = XMP + NADH + H(+) [RHEA:11708]
